A KEGG organism pathway
Organism: Temperatibacter marinus (Prokaryotes > Bacteria > Alphaproteobacteria > Temperatibacter)
Projected from a reference pathway through KEGG orthologs, so not all of it need apply to this organism.

## Reactions
* 3-Hydroxy-3-(4-methylpent-3-en-1-yl)glutaryl-CoA => 7-Methyl-3-oxo-6-octenoyl-CoA. 3-Hydroxy-3-(4-methylpent-3-en-1-yl)glutaryl-CoA <=> 7-Methyl-3-oxo-6-octenoyl-CoA + Acetate (R08090, EC 4.1.3.4). Catalysed by hydroxymethylglutaryl-CoA lyase: QGN29_03705, QGN29_03875.
* 7-Methyl-3-oxo-6-octenoyl-CoA => 5-Methylhex-4-enoyl-CoA. 7-Methyl-3-oxo-6-octenoyl-CoA + CoA <=> 5-Methylhex-4-enoyl-CoA + Acetyl-CoA (R08091, EC 2.3.1.16). Catalysed by acetyl-CoA acyltransferase: QGN29_09125.
* (2E)-5-Methylhexa-2,4-dienoyl-CoA => 3-Hydroxy-5-methylhex-4-enoyl-CoA. (2E)-5-Methylhexa-2,4-dienoyl-CoA + H2O <=> 3-Hydroxy-5-methylhex-4-enoyl-CoA (R08093, EC 4.2.1.17). Catalysed by enoyl-CoA hydratase: QGN29_05360; 3-hydroxyacyl-CoA dehydrogenase / enoyl-CoA hydratase / 3-hydroxybutyryl-CoA epimerase: QGN29_06100.
* 3-Hydroxy-5-methylhex-4-enoyl-CoA => 5-Methyl-3-oxo-4-hexenoyl-CoA. 3-Hydroxy-5-methylhex-4-enoyl-CoA + NAD+ <=> 5-Methyl-3-oxo-4-hexenoyl-CoA + NADH + H+ (R08094, EC 1.1.1.35). Catalysed by 3-hydroxyacyl-CoA dehydrogenase / enoyl-CoA hydratase / 3-hydroxybutyryl-CoA epimerase: QGN29_06100.
* 5-Methyl-3-oxo-4-hexenoyl-CoA => 3-Methylcrotonyl-CoA. 5-Methyl-3-oxo-4-hexenoyl-CoA + CoA <=> 3-Methylcrotonyl-CoA + Acetyl-CoA (R08095, EC 2.3.1.16). Catalysed by acetyl-CoA acyltransferase: QGN29_09125.
* cis-2-Methyl-5-isopropylhexa-2,5-dienoyl-CoA => 3-Hydroxy-2,6-dimethyl-5-methylene-heptanoyl-CoA. cis-2-Methyl-5-isopropylhexa-2,5-dienoyl-CoA + H2O <=> 3-Hydroxy-2,6-dimethyl-5-methylene-heptanoyl-CoA (R06411, EC 4.2.1.17). Catalysed by enoyl-CoA hydratase: QGN29_05360; 3-hydroxyacyl-CoA dehydrogenase / enoyl-CoA hydratase / 3-hydroxybutyryl-CoA epimerase: QGN29_06100.
* trans-2-Methyl-5-isopropylhexa-2,5-dienoyl-CoA => 3-Hydroxy-2,6-dimethyl-5-methylene-heptanoyl-CoA. trans-2-Methyl-5-isopropylhexa-2,5-dienoyl-CoA + H2O <=> 3-Hydroxy-2,6-dimethyl-5-methylene-heptanoyl-CoA (R06412, EC 4.2.1.17). Catalysed by enoyl-CoA hydratase: QGN29_05360; 3-hydroxyacyl-CoA dehydrogenase / enoyl-CoA hydratase / 3-hydroxybutyryl-CoA epimerase: QGN29_06100.

The pathway described above: Pinene, camphor and geraniol degradation - Temperatibacter marinus
KEGG pathway tmk00907
Class: Metabolism > Metabolism of terpenoids and polyketides
